Organism: Vibrio nigripulchritudo. Proteins placed by automatic annotation (unreviewed entries).

Member: molybdopterin synthase (EC 2.8.1.12). Genes: moaE (VIBNI_A0921, U4K3D1)
  2 [molybdopterin-synthase sulfur-carrier protein]-C-terminal-Gly-aminoethanethioate + cyclic pyranopterin phosphate + H2O = molybdopterin + 2 [molybdopterin-synthase sulfur-carrier protein]-C-terminal Gly-Gly + 2 H(+) [RHEA:26333]
Member: molybdopterin molybdotransferase (EC 2.10.1.1). Genes: VIBNI_A1671 (U4JXY3), moeA (VIBNI_B1026, U4KCU5)
  adenylyl-molybdopterin + molybdate = Mo-molybdopterin + AMP + H(+) [RHEA:35047]
Member: GTP 3',8-cyclase (EC 4.1.99.22). Genes: moaA (VIBNI_A0917, U4KA39)
  GTP + AH2 + S-adenosyl-L-methionine = (8S)-3',8-cyclo-7,8-dihydroguanosine 5'-triphosphate + 5'-deoxyadenosine + L-methionine + A + H(+) [RHEA:49576]
Member: cyclic pyranopterin monophosphate synthase (EC 4.6.1.17). Genes: moaC (VIBNI_A0919, U4K352)
  (8S)-3',8-cyclo-7,8-dihydroguanosine 5'-triphosphate = cyclic pyranopterin phosphate + diphosphate [RHEA:49580]
Other members. Genes: moaD (VIBNI_A0920, U4JW23), moaB (VIBNI_A0918, U4KDX2)

Pathway: molybdopterin biosynthesis (cofactor biosynthesis) in Vibrio nigripulchritudo.
